Pathway: Vancomycin resistance - Ktedonobacteria bacterium brp13
KEGG pathway kbb01502
Organism: Ktedonobacteria bacterium brp13 (Prokaryotes > Bacteria > Chloroflexota > unclassified Ktedonobacteria)
Projected from a reference pathway through KEGG orthologs, so not all of it need apply to this organism.
Class: Human Diseases > Drug resistance: antimicrobial

[Genes]
  ccbrp13_15940: M15 family metallopeptidase [K08641; EC 3.4.13.22]
  ccbrp13_40380: D-alanine--D-alanine ligase A [K01921; EC 6.3.2.4]
  ccbrp13_53490: alanine racemase [K01798; EC 5.1.1.1, 6.3.2.10]
  vanH (ccbrp13_15930): lactate dehydrogenase [K18347; EC 1.1.1.-]
  vanB (ccbrp13_15920): D-alanine--(R)-lactate ligase VanI [K15739; EC 6.1.2.1]
  murF_1 (ccbrp13_15910): UDP-N-acetylmuramoyl-tripeptide--D-alanyl-D-alanine ligase [K01929; EC 6.3.2.10]
  murF_2 (ccbrp13_40370): UDP-N-acetylmuramoyl-tripeptide--D-alanyl-D-alanine ligase [K01929; EC 6.3.2.10]
  ccbrp13_05950: hypothetical protein [K01000; EC 2.7.8.13]
  ccbrp13_64940: hypothetical protein [K01000; EC 2.7.8.13]
  ccbrp13_51650: undecaprenyldiphospho-muramoylpentapeptide beta-N-acetylglucosaminyltransferase [K02563; EC 2.4.1.227]
